1,6-anhydro-N-acetylmuramate degradation in Paenibacillus dendritiformis C454

Class: Amino-sugar metabolism. Proteins placed by automatic annotation (unreviewed entries).

Member: anhydro-N-acetylmuramic acid kinase (EC 2.7.1.170). Genes: anmK (PDENDC454_25169, H3SN85)
  1,6-anhydro-N-acetyl-beta-muramate + ATP + H2O = N-acetyl-D-muramate 6-phosphate + ADP + H(+) [RHEA:24952]
